# Lipid metabolism > phytosterol biosynthesis > phytosterol esterification

Organism: Acer truncatum
Source: MapMan bin assignment (PLAZA 5.0)

Lipid metabolism > phytosterol biosynthesis > phytosterol esterification > phospholipid:sterol acyltransferase (2):
- Atru.chr5.1796
- Atru.chr5.1786

Lipid metabolism > phytosterol biosynthesis > phytosterol esterification > acyl-CoA:cholesterol acyltransferase (17):
- Atru.chr6.305
- Atru.chr2.2488
- Atru.chr6.313
- Atru.chr11.2551
- Atru.chr1.2448
- Atru.chr6.294
- Atru.chr4.1127
- Atru.chr11.2545
- Atru.chr11.2548
- Atru.chr1.3013
- Atru.chr2.3579
- Atru.chr2.3580
- Atru.chr4.1189
- Atru.chr2.3578
- Atru.chr3.1266
- Atru.chr1.2466
- Atru.chr1.2456

Identifier: 5.5.4
Parent bin: Lipid metabolism > phytosterol biosynthesis
Child terms with annotated genes: Lipid metabolism > phytosterol biosynthesis > phytosterol esterification > phospholipid:sterol acyltransferase (2); Lipid metabolism > phytosterol biosynthesis > phytosterol esterification > acyl-CoA:cholesterol acyltransferase (17)
